Pathway: Fatty acid biosynthesis - Thermococcus eurythermalis
KEGG pathway teu00061
Organism: Thermococcus eurythermalis (Prokaryotes > Archaea > Methanobacteriota > Thermococcus)
Projected from a reference pathway through KEGG orthologs, so not all of it need apply to this organism.
Class: Metabolism > Lipid metabolism

[Reactions]
Acetoacetyl-[acp] <=> (3R)-3-Hydroxybutanoyl-[acyl-carrier protein]. (3R)-3-Hydroxybutanoyl-[acyl-carrier protein] + NADP+ <=> Acetoacetyl-[acp] + NADPH + H+ (R04533, EC 1.1.1.100). Catalysed by 3-oxoacyl-[acyl-carrier protein] reductase: TEU_07820.
3-Oxohexanoyl-[acp] <=> (3R)-3-Hydroxyhexanoyl-[acyl-carrier protein]. (3R)-3-Hydroxyhexanoyl-[acyl-carrier protein] + NADP+ <=> 3-Oxohexanoyl-[acp] + NADPH + H+ (R04953, EC 1.1.1.100). Catalysed by 3-oxoacyl-[acyl-carrier protein] reductase: TEU_07820.
3-Oxooctanoyl-[acp] <=> (3R)-3-Hydroxyoctanoyl-[acyl-carrier protein]. (3R)-3-Hydroxyoctanoyl-[acyl-carrier protein] + NADP+ <=> 3-Oxooctanoyl-[acp] + NADPH + H+ (R04536, EC 1.1.1.100). Catalysed by 3-oxoacyl-[acyl-carrier protein] reductase: TEU_07820.
3-Oxodecanoyl-[acp] <=> (3R)-3-Hydroxydecanoyl-[acyl-carrier protein]. (3R)-3-Hydroxydecanoyl-[acyl-carrier protein] + NADP+ <=> 3-Oxodecanoyl-[acp] + NADPH (R04534, EC 1.1.1.100). Catalysed by 3-oxoacyl-[acyl-carrier protein] reductase: TEU_07820.
3-Oxododecanoyl-[acp] <=> (3R)-3-Hydroxydodecanoyl-[acyl-carrier protein]. (3R)-3-Hydroxydodecanoyl-[acyl-carrier protein] + NADP+ <=> 3-Oxododecanoyl-[acp] + NADPH + H+ (R04964, EC 1.1.1.100). Catalysed by 3-oxoacyl-[acyl-carrier protein] reductase: TEU_07820.
3-Oxotetradecanoyl-[acp] <=> (3R)-3-Hydroxytetradecanoyl-[acyl-carrier protein]. (3R)-3-Hydroxytetradecanoyl-[acyl-carrier protein] + NADP+ <=> 3-Oxotetradecanoyl-[acp] + NADPH + H+ (R04566, EC 1.1.1.100). Catalysed by 3-oxoacyl-[acyl-carrier protein] reductase: TEU_07820.
3-Oxohexadecanoyl-[acp] <=> (3R)-3-Hydroxypalmitoyl-[acyl-carrier protein]. (3R)-3-Hydroxypalmitoyl-[acyl-carrier protein] + NADP+ <=> 3-Oxohexadecanoyl-[acp] + NADPH + H+ (R04543, EC 1.1.1.100). Catalysed by 3-oxoacyl-[acyl-carrier protein] reductase: TEU_07820.
3-Oxoacyl-[acyl-carrier protein] <=> (3R)-3-Hydroxyacyl-[acyl-carrier protein]. (3R)-3-Hydroxyacyl-[acyl-carrier protein] + NADP+ <=> 3-Oxoacyl-[acyl-carrier protein] + NADPH + H+ (R02767, EC 1.1.1.100). Catalysed by 3-oxoacyl-[acyl-carrier protein] reductase: TEU_07820.
3-Oxostearoyl-[acp] <=> (3R)-3-Hydroxyoctadecanoyl-[acyl-carrier protein]. 3-Oxostearoyl-[acp] + NADPH + H+ <=> (3R)-3-Hydroxyoctadecanoyl-[acyl-carrier protein] + NADP+ (R07763, EC 1.1.1.100). Catalysed by 3-oxoacyl-[acyl-carrier protein] reductase: TEU_07820.
